Transport, Outer Membrane Porin in Gordonia aichiensis NBRC 108223
Subsystem of EMBL GEMs Gordonia aichiensis NBRC 108223, a genome-scale metabolic model of Gordonia aichiensis NBRC 108223. It holds 39 reactions.
The model file names no subsystems; reactions are grouped by the subsystem or pathway that their identifiers have in BiGG, VMH, KEGG or MetaCyc, so a group may be only a fragment of its pathway.

- L-alanine-D-glutamate-meso-2,6-diaminoheptanedioate-D-alanine [extracellular space] ⇌ L-alanine-D-glutamate-meso-2,6-diaminoheptanedioate-D-alanine [periplasm]. LalaDgluMdapDala (pentapeptide) transport via diffusion (extracellular to periplasm), no gene assigned.
- 4-Aminobutanoate [extracellular space] ⇌ 4-Aminobutanoate [periplasm]. 4-aminobutyrate transport via diffusion (extracellular to periplasm), no gene assigned.
- Agmatine [extracellular space] ⇌ Agmatine [periplasm]. Agmatine transport via diffusion (extracellular to periplasm), no gene assigned.
- N-Acetyl-D-glucosamine(anhydrous)N-Acetylmuramic acid [extracellular space] ⇌ N-Acetyl-D-glucosamine(anhydrous)N-Acetylmuramic acid [periplasm]. GlcNAc-anhMurNAc transport via diffusion (extracellular to periplasm), no gene assigned.
- L-Arabinose [extracellular space] ⇌ L-Arabinose [periplasm]. L-arabinose transport via diffusion (extracellular to periplasm), no gene assigned.
- Arsenite [extracellular space] ⇌ Arsenite [periplasm]. Arsenite transport via diffusion (extracellular to periplasm), no gene assigned.
- L-Aspartate [extracellular space] ⇌ L-Aspartate [periplasm]. L-aspartate transport via diffusion (extracellular to periplasm), no gene assigned.
- Butanesulfonate [extracellular space] ⇌ Butanesulfonate [periplasm]. Butanesulfonate transport via diffusion (extracellular to periplasm), no gene assigned.
- Calcium [extracellular space] ⇌ Calcium [periplasm]. Calcium (Ca+2) transport via diffusion (extracellular to periplasm) (EC 3.6.3.8), no gene assigned.
- Cadmium [extracellular space] ⇌ Cadmium [periplasm]. Cadmium (Cd+2) transport via diffusion (extracellular to periplasm), no gene assigned.
- Citrate [extracellular space] ⇌ Citrate [periplasm]. Citrate transport via diffusion (extracellular to periplasm), no gene assigned.
- Chloride [extracellular space] ⇌ Chloride [periplasm]. Chloride (Cl-1) transport via diffusion (extracellular to periplasm), no gene assigned.
- Co2+ [extracellular space] ⇌ Co2+ [periplasm]. Cobalt (Co+2) transport via diffusion (extracellular to periplasm), no gene assigned.
- L-Cysteine [extracellular space] ⇌ L-Cysteine [periplasm]. L-cysteine transport via diffusion (extracellular to periplasm), no gene assigned.
- D-Alanine [extracellular space] ⇌ D-Alanine [periplasm]. D-Alanine transport via diffusion (extracellular to periplasm), no gene assigned.
- Decanoate (n-C10:0) [extracellular space] ⇌ Decanoate (n-C10:0) [periplasm]. Decanoate transport via diffusion (extracellular to periplasm), no gene assigned.
- Ethanesulfonate [extracellular space] ⇌ Ethanesulfonate [periplasm]. Ethanesulfonate transport via diffusion (extracellular to periplasm), no gene assigned.
- Formamide [extracellular space] ⇌ Formamide [periplasm]. Formamide transport via diffusion extracellular to periplasm, no gene assigned.
- D-Fructose [extracellular space] ⇌ D-Fructose [periplasm]. D-fructose transport via diffusion (extracellular to periplasm), no gene assigned.
- Fumarate [extracellular space] ⇌ Fumarate [periplasm]. Fumarate transport via diffusion (extracellular to periplasm), no gene assigned.
- D-Glucose [extracellular space] ⇌ D-Glucose [periplasm]. Glucose transport via diffusion (extracellular to periplasm), no gene assigned.
- Glycine betaine [extracellular space] ⇌ Glycine betaine [periplasm]. Glycine betaine transport via diffusion (extracellular to periplasm), no gene assigned.
- Reduced glutathione [extracellular space] ⇌ Reduced glutathione [periplasm]. Glutathione transport via diffusion (extracellular to periplasm), no gene assigned.
- H2O [extracellular space] ⇌ H2O [periplasm]. H2O transport via diffusion (extracellular to periplasm), spontaneous (no gene).
- Hg2+ [extracellular space] ⇌ Hg2+ [periplasm]. Mercury (Hg+2) transport via diffusion (extracellular to periplasm), no gene assigned.
- L-Histidine [extracellular space] ⇌ L-Histidine [periplasm]. L-histidine transport via diffusion (extracellular to periplasm), no gene assigned.
- Isethionic acid [extracellular space] ⇌ Isethionic acid [periplasm]. Isethionate transport via diffusion (extracellular to periplasm), no gene assigned.
- L-Leucine [extracellular space] ⇌ L-Leucine [periplasm]. L-leucine transport via diffusion (extracellular to periplasm), no gene assigned.
- Magnesium [extracellular space] ⇌ Magnesium [periplasm]. Magnesium (Mg+2) transport via diffusion (extracellular to periplasm), no gene assigned.
- Ammonium [extracellular space] ⇌ Ammonium [periplasm]. Ammonia transport via diffusion (extracellular to periplasm), spontaneous (no gene).
- Oxaloacetate [extracellular space] ⇌ Oxaloacetate [periplasm]. Oxaloacetate transport via diffusion extracellular to periplasm (EC 5.3.2.2), no gene assigned.
- Octanoate (n-C8:0) [extracellular space] ⇌ Octanoate (n-C8:0) [periplasm]. Octanoate transport via diffusion (extracellular to periplasm), no gene assigned.
- Orotate [extracellular space] ⇌ Orotate [periplasm]. Orotate transport via diffusion (extracellular to periplasm), no gene assigned.
- Phosphonate [extracellular space] ⇌ Phosphonate [periplasm]. Phosphonate transport via diffusion (extracellular to periplasm), no gene assigned.
- Putrescine [extracellular space] ⇌ Putrescine [periplasm]. Putrescine transport via diffusion (extracellular to periplasm), no gene assigned.
- Shikimate [extracellular space] ⇌ Shikimate [periplasm]. Shikimate transport via diffusion (extracellular to periplasm), no gene assigned.
- D-tartrate [extracellular space] ⇌ D-tartrate [periplasm]. D-tartrate transport via diffusion (extracellular to periplasm), no gene assigned.
- Uracil [extracellular space] ⇌ Uracil [periplasm]. Uracil transport via diffusion (extracellular to periplasm), no gene assigned.
- L-Valine [extracellular space] ⇌ L-Valine [periplasm]. L-valine transport via diffusion (extracellular to periplasm), no gene assigned.